# TGF-beta signaling pathway - Talpa occidentalis (Iberian mole)
KEGG pathway tod04350
Organism: Talpa occidentalis (Iberian mole) (Eukaryotes > Animals > Mammals > Eulipotyphla)
The steps and any description are KEGG's general ones. This genome's genes are matched to them by orthology.
Class: Environmental Information Processing > Signal transduction

[Interactions and regulation (reference wiring, genes placed by orthology)]
Key: -> activation, -| inhibition, => induced expression, =| repressed expression, --- binding, -+- dissociation, ..> indirect effect, -/- lost interaction, ... state change.
BMP2/BMP4/BMP6 -> BMPR1A/BMPR1B/ACVR1
BMPR1A/BMPR1B/ACVR1 -> SMAD1/SMAD5/SMAD9 (phosphorylation)
BMPR1A/BMPR1B/ACVR1 --- BMPR2/ACVR2A; the complex of HJV + NEO1
INHBB -> BMPR1A/BMPR1B/ACVR1
Fe3+ -> TFRC
TFRC -> the complex of TFR2 + HFE
the complex of TFR2 + HFE --- HJV
NEO1 --- HJV
RGMA/RGMB --- BMPR1A/BMPR1B/ACVR1
SMAD1/SMAD5/SMAD9 -> SMAD4
HFE --- TFR2
GREM1/GREM2 -| BMP2 group (BMP2, BMP4, BMP5, BMP6, BMP7, BMP8A, GDF5, GDF6, GDF7, AMH, 119236535 [BMP8])
BMP2 group -> BMPR2/119247990 [AMHR2]
NBL1 -| BMP2 group
CHRD -| BMP2 group
BMP2/BMP4 -> BMPR1A/BMPR1B/ACVR1
NOG -| BMP2 group
BAMBI -| BMPR1A/BMPR1B/ACVR1
the complex of SMAD4 + SMAD1/SMAD5/SMAD9 => ID1 group (ID1, ID2, ID3, ID4)
MAPK1/MAPK3 -| SMAD1/SMAD5/SMAD9; SMAD2/SMAD3
SMAD2/SMAD3 -> SMAD4
TMEM53/119246446 [TMEM53] -| SMAD1/SMAD5/SMAD9
LEMD3 -| SMAD1/SMAD5/SMAD9; SMAD2/SMAD3
THBS1 -| LTBP1
LTBP1 -| TGFB1 group (TGFB1, TGFB2, TGFB3, 119248636 [TGFB1])
TGFB1 group -> TGFBR2
TGFBR2 -> RHOA/119242628 [RHOA]; PPP2R1B group (PPP2R1B, PPP2R1A, PPP2CA, PPP2CB)
PPP2R1B group -> RPS6KB1/RPS6KB2 (dephosphorylation)
RHOA/119242628 [RHOA] -> ROCK1
DCN -| TGFB1 group
IFNG -> SMAD6/SMAD7 (indirect effect)
SMAD6/SMAD7 -| SMAD2/SMAD3; SMAD1/SMAD5/SMAD9
SMAD6/SMAD7 --- SMURF2/SMURF1
SMURF2/SMURF1 -| the complex of TGFBR2 + TGFBR1
TNF -> SMAD6/SMAD7 (indirect effect)
BAMBI -| TGFBR1
TGFBR1 -> SMAD2/SMAD3 (phosphorylation)
ZFYVE9/ZFYVE16 -+- SMAD2/SMAD3
the complex of SMAD4 + SMAD2/SMAD3 -> the complex of TFDP1 + E2F5/E2F4 + RBL1
the complex of TFDP1 + E2F5/E2F4 + RBL1 =| MYC
MYC -| 119231947 [CDKN2B]/119232261 [CDKN2B]
the complex of SKP1 + CUL1 + RBX1 -| SMAD2/SMAD3
SKI --- the complex of NCOR1 + SKIL + HDAC1/HDAC2 + SIN3A
the complex of SKI + NCOR1 + SKIL + HDAC1/HDAC2 + SIN3A -| SMAD4
FMOD -| TGFB1 group
EMP3 --- TGFBR2
LRRC32/NRROS -> TGFB1 group (binding/association)
TGIF1/TGIF2 -| SMAD2/SMAD3
the complex of SP1 + CREBBP/EP300 => 119231947 [CDKN2B]/119232261 [CDKN2B]
FST -| INHBA group (INHBA, INHBB, INHBC, INHBE)
INHBA group -> ACVR2A/ACVR2B
INHBA group -| TGFB1 group; NODAL
NODAL -> ACVR2A/ACVR2B
IGSF1 -| ACVR1/ACVR1B
ACVR1/ACVR1B -> SMAD2/SMAD3 (phosphorylation)
BAMBI -| ACVR1/ACVR1B
ACVR1B/ACVR1C -> SMAD2/SMAD3 (phosphorylation)
the complex of SMAD4 + SMAD2/SMAD3 => PITX2

[Genes]
SKP1 (119243470): S-phase kinase-associated protein 1 [K03094]
TNF (119253235): tumor necrosis factor isoform X1 [K03156]
CUL1 (119248858): cullin-1 [K03347]
PPP2R1B (119240660): serine/threonine-protein phosphatase 2A 65 kDa regulatory subunit A beta isoform isoform X1 [K03456]
PPP2R1A (119249625): serine/threonine-protein phosphatase 2A 65 kDa regulatory subunit A alpha isoform isoform X1 [K03456]
RBX1 (119247226): E3 ubiquitin-protein ligase RBX1 [K03868; EC 2.3.2.32]
MAPK1 (119234388): mitogen-activated protein kinase 1 [K04371; EC 2.7.11.24]
MAPK3 (119241775): LOW QUALITY PROTEIN: mitogen-activated protein kinase 3 [K04371; EC 2.7.11.24]
MYC (119238040): LOW QUALITY PROTEIN: myc proto-oncogene protein [K04377]
PPP2CA (119243468): serine/threonine-protein phosphatase 2A catalytic subunit alpha isoform [K04382; EC 3.1.3.16]
PPP2CB (119257786): serine/threonine-protein phosphatase 2A catalytic subunit beta isoform [K04382; EC 3.1.3.16]
TGFBR2 (119257560): TGF-beta receptor type-2 [K04388; EC 2.7.11.30]
CREBBP (119241984): LOW QUALITY PROTEIN: CREB-binding protein [K04498; EC 2.3.1.48]
EP300 (119247225): histone acetyltransferase p300 [K04498; EC 2.3.1.48]
SMAD2 (119243064): mothers against decapentaplegic homolog 2 [K04500]
SMAD4 (119243034): mothers against decapentaplegic homolog 4 [K04501]
119242628: transforming protein RhoA-like [K04513]
RHOA (119260155): transforming protein RhoA [K04513]
ROCK1 (119243152): rho-associated protein kinase 1 isoform X2 [K04514; EC 2.7.11.39]
NCOR1 (119232474): nuclear receptor co-repressor 1 [K04650]
CHRD (119257355): chordin [K04657]
NOG (119231891): noggin [K04658]
DCN (119247439): decorin [K04660]
FST (119260869): follistatin [K04661]
BMP4 (119239102): bone morphogenetic protein 4 [K04662]
BMP5 (119253355): bone morphogenetic protein 5 [K04663]
GDF5 (119233691): growth differentiation factor 5 [K04664]
AMH (119240533): anti-mullerian hormone [K04665]
NODAL (119233616): nodal [K04666]
INHBA (119241670): inhibin beta A chain [K04667]
ACVR2A (119255811): activin receptor type-2A [K04670; EC 2.7.11.30]
BMPR2 (119256117): bone morphogenetic protein receptor type-2 isoform X2 [K04671; EC 2.7.11.30]
119247990: anti-Muellerian hormone type-2 receptor isoform X2 [K04672; EC 2.7.11.30]
BMPR1A (119234385): bone morphogenetic protein receptor type-1A [K04673; EC 2.7.11.30]
TGFBR1 (119232800): TGF-beta receptor type-1 isoform X1 [K04674; EC 2.7.11.30]
ACVR1 (119255854): activin receptor type-1 isoform X1 [K04675; EC 2.7.11.30]
SMAD1 (119234528): mothers against decapentaplegic homolog 1 [K04676]
SMAD6 (119238773): mothers against decapentaplegic homolog 6 [K04677]
SMURF2 (119232884): E3 ubiquitin-protein ligase SMURF2 isoform X1 [K04678; EC 2.3.2.26]
SMURF1 (119241686): E3 ubiquitin-protein ligase SMURF1 isoform X1 [K04678; EC 2.3.2.26]
ZFYVE9 (119235536): MAD, mothers against decapentaplegic interacting protein [K04679]
ZFYVE16 (119261467): MAD, mothers against decapentaplegic interacting protein [K04679]
ID1 (119254013): DNA-binding protein inhibitor ID1 [K04680]
RBL1 (119233018): retinoblastoma-like protein 1 isoform X1 [K04681]
E2F5 (119240251): transcription factor E2F5 isoform X2 [K04682]
E2F4 (119248936): transcription factor E2F4 [K04682]
TFDP1 (119259703): transcription factor Dp-1 [K04683]
SP1 (119247989): transcription factor Sp1 [K04684]
119231947: cyclin-dependent kinase inhibitor 2B [K04685]
119232261: cyclin-dependent kinase inhibitor 2B [K04685]
PITX2 (119242768): paired-like homeodomain transcription factor 2 [K04686]
IFNG (119248294): interferon gamma [K04687]
RPS6KB1 (119232527): ribosomal protein S6 kinase beta-1 isoform X1 [K04688; EC 2.7.11.1]
RPS6KB2 (119249909): ribosomal protein S6 kinase beta-2 isoform X1 [K04688; EC 2.7.11.1]
HDAC1 (119237269): histone deacetylase 1 [K06067; EC 3.5.1.98]
HDAC2 (119252801): histone deacetylase 2 [K06067; EC 3.5.1.98]
TFRC (119257431): transferrin receptor [K06503]
NEO1 (119238826): neogenin [K06766]
FBN1 (119238595): fibrillin 1 [K06825]
RGMB (119260535): RGM domain family member B [K06847]
FMOD (119234220): fibromodulin [K08121]
BAMBI (119244381): BMP and activin membrane-bound inhibitor [K10162]
SIN3A (119238403): paired amphipathic helix protein Sin3a isoform X1 [K11644]
119248636: transforming growth factor beta-1 [K13375]
TGFB1 (119249350): transforming growth factor beta-1 proprotein isoform X1 [K13375]
TGFB2 (119234883): transforming growth factor beta-2 proprotein isoform X1 [K13376]
TGFB3 (119239348): transforming growth factor beta-3 proprotein [K13377]
ACVR1B (119247941): activin receptor type-1B isoform X2 [K13567; EC 2.7.11.30]
ACVR1C (119255853): activin receptor type-1C [K13568; EC 2.7.11.30]
BMPR1B (119261364): bone morphogenetic protein receptor type-1B isoform X1 [K13578; EC 2.7.11.30]
ACVR2B (119258110): activin receptor type-2B isoform X1 [K13596; EC 2.7.11.30]
BMP6 (119251589): bone morphogenetic protein 6 [K16620]
BMP7 (119236779): bone morphogenetic protein 7 [K16621]
119236535: bone morphogenetic protein 8 [K16622]
BMP8A (119236537): bone morphogenetic protein 8 [K16622]
SMAD5 (119243445): mothers against decapentaplegic homolog 5 [K16790]
SMAD9 (119258847): mothers against decapentaplegic homolog 9 [K16791]
THBS1 (119238471): thrombospondin-1 [K16857]
ID2 (119258779): DNA-binding protein inhibitor ID2 [K17693]
ID3 (119235287): DNA-binding protein inhibitor ID3 [K17694]
ID4 (119251676): DNA-binding protein inhibitor ID4 [K17695]
SKIL (119257631): Ski-like protein [K18499]
TGIF1 (119243172): homeobox protein TGIF1 [K19383]
LEMD3 (119247545): LOW QUALITY PROTEIN: inner nuclear membrane protein Man1 [K19410]
TGIF2 (119233341): homeobox protein TGIF2 [K19553]
NBL1 (119237179): neuroblastoma suppressor of tumorigenicity 1 [K19558]
LTBP1 (119259414): latent transforming growth factor beta binding protein 1 [K19559]
SMAD7 (119243053): mothers against decapentaplegic homolog 7 [K19631]
GDF6 (119238369): growth differentiation factor 6 [K20012]
GDF7 (119258727): growth differentiation factor 7 [K20013]
BMP2 (119232694): bone morphogenetic protein 2 [K21283]
INHBB (119255746): inhibin beta B chain [K22687]
INHBC (119248497): inhibin beta C chain [K22688]
INHBE (119247105): inhibin beta E chain [K22689]
RGMA (119244314): repulsive guidance molecule A [K23096]
HJV (119235728): hemojuvelin [K23100]
GREM1 (119238447): gremlin [K23318]
GREM2 (119245231): gremlin [K23318]
THSD4 (119237952): thrombospondin type-1 domain-containing protein 4 [K23377]
SMAD3 (119238777): mothers against decapentaplegic homolog 3 isoform X1 [K23605]
TFR2 (119241579): transferrin receptor protein 2 [K23910]
IGSF1 (119246459): immunoglobulin superfamily member 1 [K26168]
EMP3 (119249510): epithelial membrane protein 3 [K26257]
LRRC32 (119255647): transforming growth factor beta activator LRRC32 [K26316]
NRROS (119256804): transforming growth factor beta activator LRRC33 [K26317]
SKI (119235768): Ski oncogene [K26503]
HFE (119251759): hereditary hemochromatosis protein [K26535]
TMEM53 (119236575): transmembrane protein 53 [K28359]
119246446: transmembrane protein 53 [K28359]
